Entner-Doudoroff pathway in Olleya Bg11-27

Genome GCF_002831645.1 (Bacteroidota); 1 of 1 orthologous groups present.

- Eda, 2-keto-3-deoxy-6-phosphogluconate aldolase (COG0800; EC 4.1.2.14): CW732_RS00305 (WP_101015282.1, 221 aa)
